# Redox homeostasis > ascorbate-based redox regulation > cyt-b561 electron shuttle hemoprotein (CYBASC)

Organism: Marchantia polymorpha
Source: MapMan bin assignment (MapMan store resource 538)

Genes assigned to this bin (1):
- mapoly0007s0088

Identifier: 10.5.7
Parent bin: Redox homeostasis > ascorbate-based redox regulation
